Spliceosome - Zonotrichia leucophrys gambelii (white-crowned sparrow)
KEGG pathway zle03040
Organism: Zonotrichia leucophrys gambelii (white-crowned sparrow) (Eukaryotes > Animals > Birds > Passeriformes)
Projected from a reference pathway through KEGG orthologs, so not all of it need apply to this organism.
Only part of this genome's gene assignments is listed here.
Class: Genetic Information Processing > Transcription

## Genes
- HSPA8 (135457565): heat shock 70kDa protein 1/6/8 [K03283]
- SNW1 (135449032): SNW domain-containing protein 1 [K06063]
- PPIE (135457094): peptidyl-prolyl isomerase E (cyclophilin E) [K09564; EC 5.2.1.8]
- PPIH (135456633): peptidyl-prolyl isomerase H (cyclophilin H) [K09567; EC 5.2.1.8]
- PRPF19 (135448972): pre-mRNA-processing factor 19 [K10599; EC 2.3.2.27]
- SNRPB (135456440): small nuclear ribonucleoprotein B and B' [K11086]
- SNRPD1 (135443949): small nuclear ribonucleoprotein D1 [K11087]
- SNRPD3 (135454444): small nuclear ribonucleoprotein D3 [K11088]
- SNRPA (135460581): U1 small nuclear ribonucleoprotein A [K11091]
- SNRPA1 (135452164): U2 small nuclear ribonucleoprotein A' [K11092]
- SNRPB2 (135445943): U2 small nuclear ribonucleoprotein B'' [K11094]
- SNRPC (135458207): U1 small nuclear ribonucleoprotein C [K11095]
- SNRPD2 (135460924): small nuclear ribonucleoprotein D2 [K11096]
- SNRPE (135458088): small nuclear ribonucleoprotein E [K11097]
- SNRPF (135442366): small nuclear ribonucleoprotein F [K11098]
- SNRPG (135456980): small nuclear ribonucleoprotein G [K11099]
- LSM2 (135460727): U6 snRNA-associated Sm-like protein LSm2 [K12621]
- LSM3 (135453212): U6 snRNA-associated Sm-like protein LSm3 [K12622]
- LSM4 (135458802): U6 snRNA-associated Sm-like protein LSm4 [K12623]
- LSM5 (135459525): U6 snRNA-associated Sm-like protein LSm5 [K12624]
- LSM6 (135447397): U6 snRNA-associated Sm-like protein LSm6 [K12625]
- LSM7 (135458730): U6 snRNA-associated Sm-like protein LSm7 [K12626]
- LSM8 (135442649): U6 snRNA-associated Sm-like protein LSm8 [K12627]
- PRPF4 (135454991): U4/U6 small nuclear ribonucleoprotein PRP4 [K12662]
- PPIL1 (135458038): peptidyl-prolyl cis-trans isomerase-like 1 [K12733; EC 5.2.1.8]
- HNRNPA3 (135450471): heterogeneous nuclear ribonucleoprotein A1/A3 [K12741]
- HNRNPA1 (135459200): heterogeneous nuclear ribonucleoprotein A1/A3 [K12741]
- DDX46 (135453686): ATP-dependent RNA helicase DDX46/PRP5 [K12811; EC 5.6.2.7]
- DHX16 (135460611): pre-mRNA-splicing factor ATP-dependent RNA helicase DHX16 [K12813; EC 5.6.2.6]
- DHX38 (135453006): pre-mRNA-splicing factor ATP-dependent RNA helicase DHX38/PRP16 [K12815; EC 5.6.2.6]
- CDC40 (135445435): pre-mRNA-processing factor 17 [K12816]
- PRPF18 (135442788): pre-mRNA-splicing factor 18 [K12817]
- DHX8 (135458582): ATP-dependent RNA helicase DHX8/PRP22 [K12818; EC 5.6.2.6]
- SLU7 (135453605): pre-mRNA-processing factor SLU7 [K12819]
- 135458315: pre-mRNA-processing factor SLU7 [K12819]
- DHX15 (135447095): pre-mRNA-splicing factor ATP-dependent RNA helicase DHX15/PRP43 [K12820; EC 5.6.2.6]
- PRPF40A (135450214): pre-mRNA-processing factor 40 [K12821]
- RBM25 (135448148): RNA-binding protein 25 [K12822]
- DDX5 (135455431): ATP-dependent RNA helicase DDX5/DBP2 [K12823; EC 5.6.2.7]
- TCERG1 (135453904): transcription elongation regulator 1 [K12824]
- SF3A1 (135454627): splicing factor 3A subunit 1 [K12825]
- SF3A2 (135458737): splicing factor 3A subunit 2 [K12826]
- SF3A3 (135457284): splicing factor 3A subunit 3 [K12827]
- SF3B1 (135450126): splicing factor 3B subunit 1 isoform X1 [K12828]
- SF3B2 (135441851): splicing factor 3B subunit 2 [K12829]
- SF3B3 (135452724): splicing factor 3B subunit 3 [K12830]
- SF3B4 (135457825): splicing factor 3B subunit 4 [K12831]
- SF3B5 (135445619): splicing factor 3B subunit 5 [K12832]
- SF3B6 (135445403): pre-mRNA branch site protein p14 [K12833]
- PHF5A (135442478): PHD finger-like domain-containing protein 5A [K12834]
- DDX42 (135458334): ATP-dependent RNA helicase DDX42 [K12835; EC 5.6.2.7]
- U2AF1 (135444399): splicing factor U2AF 35 kDa subunit [K12836]
- U2AF2 (135441726): splicing factor U2AF 65 kDa subunit [K12837]
- PUF60 (135444730): poly(U)-binding-splicing factor PUF60 [K12838]
- SMNDC1 (135449970): survival of motor neuron-related-splicing factor 30 [K12839]
- RBM17 (135442818): splicing factor 45 [K12840]
- CHERP (135458780): calcium homeostasis endoplasmic reticulum protein [K12841]
- U2SURP (135451415): U2-associated protein SR140 [K12842]
- PRPF3 (135457858): U4/U6 small nuclear ribonucleoprotein PRP3 [K12843]
- PRPF31 (135447371): U4/U6 small nuclear ribonucleoprotein PRP31 [K12844]
- SNU13 (135442473): U4/U6 small nuclear ribonucleoprotein SNU13 [K12845]
- SNRNP27 (135456953): U4/U6.U5 tri-snRNP-associated protein 3 [K12846]
- USP39 (135456880): U4/U6.U5 tri-snRNP-associated protein 2 [K12847]
- ZMAT2 (135453733): U4/U6.U5 tri-snRNP component SNU23 [K12848]
- PRPF38A (135450929): pre-mRNA-splicing factor 38A [K12849]
- PRPF38B (135450960): pre-mRNA-splicing factor 38B [K12850]
- EFTUD2 (135458376): 116 kDa U5 small nuclear ribonucleoprotein component [K12852]
- SNRNP200 (135456874): pre-mRNA-splicing helicase BRR2 [K12854; EC 5.6.2.6]
- PRPF6 (135456206): pre-mRNA-processing factor 6 [K12855]
- PRPF8 (135455683): pre-mRNA-processing factor 8 [K12856]
- SNRNP40 (135457228): Prp8 binding protein [K12857]
- DDX23 (135459170): ATP-dependent RNA helicase DDX23/PRP28 [K12858; EC 5.6.2.7]
- TXNL4A (135444042): U5 snRNP protein, DIM1 family [K12859]
- CDC5L (135446224): pre-mRNA-splicing factor CDC5/CEF1 [K12860]
- BCAS2 (135458077): pre-mRNA-splicing factor SPF27 [K12861]
- PLRG1 (135446669): pleiotropic regulator 1 [K12862]
- CWC15 (135458751): protein CWC15 [K12863]
- CTNNBL1 (135456385): beta-catenin-like protein 1 [K12864]
- PQBP1 (135460814): polyglutamine-binding protein 1 [K12865]
- WBP11 (135442398): WW domain-binding protein 11 [K12866]
- XAB2 (135441445): pre-mRNA-splicing factor SYF1 [K12867]
- SYF2 (135457045): pre-mRNA-splicing factor SYF2 [K12868]
- CRNKL1 (135446113): crooked neck-like protein 1 [K12869]
- 135452307: crooked neck-like protein 1 [K12869]
- ISY1 (135453323): pre-mRNA-splicing factor ISY1 [K12870]
- CCDC12 (135443514): coiled-coil domain-containing protein 12 [K12871]
- RBM22 (135453591): pre-mRNA-splicing factor RBM22/SLT11 [K12872]
- 135443525: bud site selection protein 31 [K12873]
- BUD31 (135454364): bud site selection protein 31 [K12873]
- AQR (135448644): intron-binding protein aquarius [K12874]
- RBM8A (135457721): RNA-binding protein 8A [K12876]
- MAGOH (135450843): protein mago nashi [K12877]
- THOC1 (135444377): THO complex subunit 1 [K12878]
- THOC2 (135448000): THO complex subunit 2 [K12879]
- THOC3 (135453624): THO complex subunit 3 [K12880]
- ALYREF (135455441): THO complex subunit 4 [K12881]
- NCBP1 (135460006): nuclear cap-binding protein subunit 1 [K12882]
- 135447945: nuclear cap-binding protein subunit 2 [K12883]
- NCBP2 (135451890): nuclear cap-binding protein subunit 2 [K12883]
- HNRNPC (135460676): heterogeneous nuclear ribonucleoprotein C1/C2 [K12884]
- RBMX (135447687): heterogeneous nuclear ribonucleoprotein G [K12885]
- HNRNPK (135459332): heterogeneous nuclear ribonucleoprotein K [K12886]
- 135460550: heterogeneous nuclear ribonucleoprotein K [K12886]
- HNRNPM (135458743): heterogeneous nuclear ribonucleoprotein M [K12887]
- HNRNPU (135445783): heterogeneous nuclear ribonucleoprotein U [K12888]
- SRSF1 (135455837): serine/arginine-rich splicing factor 1 [K12890]
- SRSF2 (135455508): serine/arginine-rich splicing factor 2/8 [K12891]
- SRSF3 (135458138): serine/arginine-rich splicing factor 3 [K12892]
- 135448080: serine/arginine-rich splicing factor 4/5/6 [K12893]
- SRSF5 (135448104): serine/arginine-rich splicing factor 4/5/6 [K12893]
- SRSF6 (135456418): serine/arginine-rich splicing factor 4/5/6 [K12893]
- SRSF4 (135457323): serine/arginine-rich splicing factor 4/5/6 [K12893]
- TRA2A (135443811): transformer-2 protein [K12897]
- TRA2B (135451461): transformer-2 protein [K12897]
- SRSF10 (135457109): serine/arginine-rich splicing factor 10 [K12900]
- EIF4A3 (135445986): ATP-dependent RNA helicase [K13025; EC 5.6.2.7]
- SF1 (135460274): splicing factor 1 [K13095]
- FUS (135460553): RNA-binding protein FUS [K13098]
- BUD13 (135457505): pre-mRNA-splicing factor CWC26 [K13106]
- RBMX2 (135447833): RNA-binding motif protein, X-linked 2 [K13107]
- SNIP1 (135457306): smad nuclear-interacting protein 1 [K13108]
- THOC5 (135454534): THO complex subunit 5 [K13174]
- THOC6 (135460563): THO complex subunit 6 [K13175]
- THOC7 (135453094): THO complex subunit 7 [K13176]
- 135460358: U2 spliceosomal RNA [K14277]
- 135460368: U2 spliceosomal RNA [K14277]
- 135451395: U5 spliceosomal RNA [K14279]
- CASC3 (135458466): protein CASC3 [K14323]
- CWC25 (135458404): pre-mRNA-splicing factor CWC25 [K28450]
- 135447120: splicing factor YJU2 [K28527]
- YJU2 (135458815): splicing factor YJU2 [K28527]
